TRIP11
Organism: Homo sapiens

Predicted complexes listed under this subunit:
- OGN, TRIP11, C8orf34, HMBOX1, ASB7 [hu.MAP3]
- AGRP, OGN, TRIP11, C8orf34, HMBOX1, ASB7 [hu.MAP3]
- TMF1, TRIP11, KXD1, BEGAIN, CEP250, PSMC3IP [hu.MAP3]
- OGN, TRIP11, C8orf34, HMBOX1, ZFAND2B, ASB7, KIF13B [hu.MAP2]